Glycerol degradation via glycerol kinase pathway in Zymoseptoria brevis

Class: Polyol metabolism. Proteins placed by automatic annotation (unreviewed entries).

Other members. Genes: TI39_contig4112g00040 (A0A0F4GDF2), TI39_contig41g00019 (A0A0F4GYT8)
